# Photosynthesis > photophosphorylation > chlororespiration > NADH dehydrogenase-like (NDH) complex > electron donor-binding subcomplex E > component NdhS

Organism: Amborella trichopoda
Source: MapMan bin assignment (PLAZA 5.0)

Genes assigned to this bin (1):
- ATR0796G340

Identifier: 1.1.8.1.5.1
Parent bin: Photosynthesis > photophosphorylation > chlororespiration > NADH dehydrogenase-like (NDH) complex > electron donor-binding subcomplex E
